Organism: [Ruminococcus] lactaris ATCC 29176. Proteins placed by automatic annotation (unreviewed entries).

Sub-pathway: D-glyceraldehyde 3-phosphate and beta-D-fructose 6-phosphate from D-ribose 5-phosphate and D-xylulose 5-phosphate (non-oxidative stage)
Step 2 of 3: transaldolase (EC 2.2.1.2). Genes: tal (RUMLAC_01031, B5CNJ5)
  D-sedoheptulose 7-phosphate + D-glyceraldehyde 3-phosphate = D-erythrose 4-phosphate + beta-D-fructose 6-phosphate [RHEA:17053]

Pathway: pentose phosphate pathway (carbohydrate degradation) in [Ruminococcus] lactaris ATCC 29176.
